MapMan bin: Secondary metabolism > terpenoids > carotenoid biosynthesis > carotenes > carotenoid isomerase (CrtISO)
Species: Schrenkiella parvula
Database: MapMan bin assignment (PLAZA 5.0)
Identifier: 9.1.6.1.7
Parent bin: Secondary metabolism > terpenoids > carotenoid biosynthesis > carotenes

Genes assigned to this bin (1):
- Sp1g05550
